AGORA2 Propionibacterium freudenreichii ERR2221306: Nucleotide salvage pathway
Organism: Propionibacterium freudenreichii ERR2221306
3 reactions and 3 genes.
Reactions are grouped by the subsystem they have in other AGORA2 strains.

1. Adenine Phosphoribosyltransferase (ADPT), EC 2.4.2.7, 2.4.2.8
   Adenine + 5-Phospho-alpha-D-ribose 1-diphosphate → AMP + Diphosphate  (cytoplasm)
   Genes: ERR2221306.contigs.RAST.CDS.2289

2. Guanine Phosphoribosyltransferase (GUAPRT), EC 2.4.2.22, 2.4.2.7, 2.4.2.8
   Guanine + 5-Phospho-alpha-D-ribose 1-diphosphate → GMP + Diphosphate  (cytoplasm)
   Genes: ERR2221306.contigs.RAST.CDS.1740 or ERR2221306.contigs.RAST.CDS.393

3. Hypoxanthine Phosphoribosyltransferase (Hypoxanthine) (HXPRT), EC 2.4.2.8
   Hypoxanthine + 5-Phospho-alpha-D-ribose 1-diphosphate → IMP + Diphosphate  (cytoplasm)
   Genes: ERR2221306.contigs.RAST.CDS.1740